kdr
Organism: Xenopus tropicalis

Ligands in cell-cell communication lists:
bsg: listed by ConnectomeDB2025; inferred from the human pair; PMID 25825981
col18a1: listed by ConnectomeDB2025; inferred from the human pair; PMID 12029087
dcn: listed by ConnectomeDB2025; inferred from the human pair; PMID 21659473
grem1: listed by ConnectomeDB2025; inferred from the human pair; PMID 20660291, 25810250, 27174917, 27894090
ptn: listed by ConnectomeDB2025; inferred from the human pair; PMID 32681389
scube2: listed by ConnectomeDB2025; inferred from the human pair; PMID 27834687
timp3: listed by ConnectomeDB2025; inferred from the human pair; PMID 12652295
vegfa: listed by ConnectomeDB2025; inferred from the human pair; PMID 15637071, 27834687, 8621427
vegfc: listed by ConnectomeDB2025; inferred from the human pair; PMID 11332691, 8617204
vegfd: listed by ConnectomeDB2025; inferred from the human pair; PMID 9435229